Teichoic acid biosynthesis - Staphylococcus cohnii
KEGG pathway scoh00552
Organism: Staphylococcus cohnii (Prokaryotes > Bacteria > Bacilli > Staphylococcus)
The steps and any description are KEGG's general ones. This genome's genes are matched to them by orthology.
Only part of this genome's gene assignments is listed here.
Class: Metabolism > Glycan biosynthesis and metabolism

[Reactions]
- UDP-N-acetyl-D-glucosamine + di-trans,poly-cis-Undecaprenyl phosphate => beta-GlcNAc-P-undecaprenol. UDP-N-acetyl-D-glucosamine + di-trans,poly-cis-Undecaprenyl phosphate <=> UDP + beta-GlcNAc-P-undecaprenol (R12808). Catalysed by lipoteichoic acid polyisoprenyl-phosphate beta-N-acetylglucosaminyltransferase: BZ166_02020.
- D-Alanine + (DAG)1 (Glc)2 (GlcNAc)1 (Gro)2 (*)1 (P)2 => (Ala)1 (DAG)1 (Glc)2 (GlcNAc)1 (Gro)2 (*)1 (P)2. ATP + D-Alanine + G13185 <=> AMP + Diphosphate + G13186 (R12812, EC 6.1.1.13). Catalysed by D-alanine--poly(phosphoribitol) ligase subunit 2: BZ166_01145.
- D-Alanine + (DAG)1 (Gal)2 (Glc)1 (Gro)2 (*)1 (P)2 => (Ala)1 (DAG)1 (Gal)2 (Glc)1 (Gro)2 (*)1 (P)2. ATP + D-Alanine + G13192 <=> AMP + Diphosphate + G13193 (R12904, EC 6.1.1.13). Catalysed by D-alanine--poly(phosphoribitol) ligase subunit 2: BZ166_01145.
- CDP-glycerol + 4-O-[(2R)-1-Glycerophospho]-N-acetyl-beta-D-mannosaminyl-(1->4)-N-acetyl-alpha-D-glucosaminyl-diphospho-ditrans,octacis-undecaprenol => PolyGroP-WTA. n CDP-glycerol + 4-O-[(2R)-1-Glycerophospho]-N-acetyl-beta-D-mannosaminyl-(1->4)-N-acetyl-alpha-D-glucosaminyl-diphospho-ditrans,octacis-undecaprenol <=> n CMP + PolyGroP-WTA (R12861, EC 2.7.8.12). Catalysed by CDP-glycerol glycerophosphotransferase: BZ166_05660.
- D-Alanine + alpha-Glycosylated WTA => (Ala)1 (Glc)1 (GlcNAc)1 (Gro)2 (ManNAc)1 (*)1 (P)2 (PP-Und)1. ATP + D-Alanine + alpha-Glycosylated WTA <=> AMP + Diphosphate + G13180 (R12863, EC 6.1.1.13). Catalysed by D-alanine--poly(phosphoribitol) ligase subunit 2: BZ166_01145.
- D-Alanine + beta-Glycosylated WTA => (Ala)1 (Glc)1 (GlcNAc)1 (Gro)1 (ManNAc)1 (Rib-ol)2 (*)1 (P)3 (PP-Und)1. ATP + D-Alanine + beta-Glycosylated WTA <=> AMP + Diphosphate + G13171 (R12867, EC 6.1.1.13). Catalysed by D-alanine--poly(phosphoribitol) ligase subunit 2: BZ166_01145.
- D-Alanine + alpha-O-GlcNAcylated WTA => (Ala)1 (GlcNAc)2 (Gro)2 (ManNAc)1 (Rib-ol)1 (*)1 (P)3 (PP-Und)1. ATP + D-Alanine + alpha-O-GlcNAcylated WTA <=> AMP + Diphosphate + G13175 (R12871, EC 6.1.1.13). Catalysed by D-alanine--poly(phosphoribitol) ligase subunit 2: BZ166_01145.
- D-Alanine + beta-O-GlcNAcylated WTA => (Ala)1 (GlcNAc)2 (Gro)2 (ManNAc)1 (Rib-ol)1 (*)1 (P)3 (PP-Und)1. ATP + D-Alanine + beta-O-GlcNAcylated WTA <=> AMP + Diphosphate + G13177 (R12873, EC 6.1.1.13). Catalysed by D-alanine--poly(phosphoribitol) ligase subunit 2: BZ166_01145.
- D-Alanine + (GlcNAc)2 (Gro)2 (ManNAc)1 (Rib-ol)1 (*)1 (P)3 (PP-Und)1 => (Ala)1 (GlcNAc)2 (Gro)2 (ManNAc)1 (Rib-ol)1 (*)1 (P)3 (PP-Und)1. ATP + D-Alanine + G13178 <=> AMP + Diphosphate + G13179 (R12875, EC 6.1.1.13). Catalysed by D-alanine--poly(phosphoribitol) ligase subunit 2: BZ166_01145.

[Other genes on the map]
- BZ166_11505: LytR family transcriptional regulator [K01005; EC 2.7.8.-]
